Organism: Homo sapiens

Components:
- RUFY3 (Protein RUFY3, UniProt Q7L099)
- RUFY2 (RUN and FYVE domain-containing protein 2, UniProt Q8WXA3)

hu.MAP: huMAP3_07531.1
Evidence: machine learning method evidence used in automatic assertion (ECO:0008004)

Complex: Predicted complex RUFY2-RUFY3
Complex Portal accession: CPX-15271